# Redox homeostasis > tocopherol biosynthesis > 4-hydroxyphenylpyruvate dioxygenase (HPPD)

Organism: Chenopodium quinoa
Source: MapMan bin assignment (MapMan store resource 546)

Genes assigned to this bin (13):
aur62035117-ra, aur62039298-ra, aur62015128-ra, aur62044532-ra, aur62016194-ra, aur62017589-ra, aur62039293-ra, aur62044533-ra, aur62039302-ra, aur62039297-ra, aur62039301-ra, aur62039294-ra, aur62035118-ra

Identifier: 10.6.2
Parent bin: Redox homeostasis > tocopherol biosynthesis
